EMBL GEMs Gorillibacterium massiliense G5: Valine, leucine and isoleucine degradation
Organism: Gorillibacterium massiliense G5
7 reactions and 6 genes.
The model file names no subsystems; reactions are grouped by the subsystem or pathway that their identifiers have in BiGG, VMH, KEGG or MetaCyc, so a group may be only a fragment of its pathway.

1. 3-hydroxyacyl-CoA dehydratase (3-hydroxyisobutyryl-CoA) (mitochondria) (ECOAH12), EC 4.2.1.17
   H2O + 2-Methylprop-2-enoyl-CoA -> (S)-3-Hydroxyisobutyryl-CoA  (cytosol)

2. 2 Methylprop 2 enoyl CoA  2 Methylbut 2 enoyl CoA (ECOAH9ir), EC 4.2.1.17
   H2O + Trans-2-Methylbut-2-enoyl-CoA <-> (S)-3-Hydroxy-2-methylbutyryl-CoA  (cytosol)

3. 3 hydroxyacyl CoA dehydrogenase  2 Methylacetoacetyl CoA (HACD9), EC 1.1.1.35
   NAD+ + (S)-3-Hydroxy-2-methylbutyryl-CoA <-> H+ + NADH + 2-Methyl-3-acetoacetyl-CoA  (cytosol)
   Genes: WP_040952729.1

4. 2-Methylacetyl-CoA thiolase (MACCOAT), EC 2.3.1.9
   CoA + 2-Methyl-3-acetoacetyl-CoA -> Acetyl-CoA + Propanoyl-CoA  (cytosol)
   Genes: WP_040952730.1

5. 2-oxoisovalerate dehydrogenase (acylating; 4-methyl-2-oxopentaoate) (OIVD1r), EC 1.2.1.25
   4-Methyl-2-oxopentanoate + CoA + NAD+ -> CO2 + NADH + Isovaleryl-CoA  (cytosol)
   Genes: WP_040951288.1 and WP_040951289.1 and WP_040951290.1 and WP_081756940.1

6. 2-oxoisovalerate dehydrogenase (acylating; 3-methyl-2-oxobutanoate) (OIVD2), EC 1.2.1.25
   3-Methyl-2-oxobutanoate + CoA + NAD+ -> CO2 + NADH + Isobutyryl-CoA  (cytosol)
   Genes: WP_040951288.1 and WP_040951289.1 and WP_040951290.1 and WP_081756940.1

7. 2-oxoisovalerate dehydrogenase (acylating; 3-methyl-2-oxopentanoate) (OIVD3), EC 1.2.1.25
   (S)-3-Methyl-2-oxopentanoate + CoA + NAD+ -> CO2 + NADH + 2-Methylbutanoyl-CoA  (cytosol)
   Genes: WP_040951288.1 and WP_040951289.1 and WP_040951290.1 and WP_081756940.1